Organism: Thalassorhabdomicrobium marinisediminis. Proteins placed by automatic annotation (unreviewed entries).

Sub-pathway: alpha-ribazole from 5,6-dimethylbenzimidazole
Step 1 of 2: nicotinate-nucleotide--dimethylbenzimidazole phosphoribosyltransferase (EC 2.4.2.21). Genes: cobT (DC363_07475, A0A2T7FXS8)
  5,6-dimethylbenzimidazole + nicotinate beta-D-ribonucleotide = alpha-ribazole 5'-phosphate + nicotinate + H(+) [RHEA:11196]

Pathway: alpha-ribazole biosynthesis (nucleoside biosynthesis) in Thalassorhabdomicrobium marinisediminis.
